# Bacteroides fragilis BFG-569

Carbohydrate-active enzymes of this genome, by CAZy family (locus or protein name [GenBank protein]).
Taxonomy ID: 817
Lineage: cellular organisms; Bacteria; Pseudomonadati; FCB group; Bacteroidota/Chlorobiota group; Bacteroidota; Bacteroidia; Bacteroidales; Bacteroidaceae; Bacteroides
Glycoside Hydrolases (GH) in 137 proteins; GlycosylTransferases (GT) in 76 proteins; Polysaccharide Lyases (PL) in 1 proteins; Carbohydrate Esterases (CE) in 6 proteins; Carbohydrate-Binding Modules (CBM) in 26 proteins

GH2 (12): NXX16_11650 [UVS56101.1]; NXX16_11335 [UVS56043.1]; NXX16_07620 [UVS59139.1]; NXX16_11675 [UVS56106.1]; NXX16_07600 [UVS59717.1]; NXX16_05025 [UVS58674.1]; NXX16_11295 [UVS56035.1]; NXX16_03895 [UVS58467.1]; NXX16_06665 [UVS58963.1]; NXX16_05005 [UVS58670.1]; NXX16_19055 [UVS57433.1]; NXX16_05215 [UVS58707.1]
GH2+CBM32 (1): NXX16_06300 [UVS58897.1]
GH3 (10): NXX16_04995 [UVS58668.1]; NXX16_07205 [UVS59713.1]; NXX16_07165 [UVS59056.1]; NXX16_21300 [UVS57836.1]; NXX16_02800 (BglX) [UVS58273.1]; NXX16_06040 [UVS59707.1]; NXX16_05965 [UVS58836.1]; NXX16_07640 [UVS59143.1]; NXX16_17210 [UVS57096.1]; NXX16_05970 [UVS58837.1]
GH5 (1): NXX16_07200 [UVS59063.1]
GH13 (4): NXX16_14390 [UVS56581.1]; NXX16_18700 [UVS57364.1]; NXX16_18035 [UVS57241.1]; NXX16_18300 (PulA) [UVS57289.1]
GH16 (4): NXX16_06500 [UVS58932.1]; NXX16_02620 [UVS58241.1]; NXX16_18600 [UVS57346.1]; NXX16_10950 [UVS55971.1]
GH18 (2): NXX16_20375 [UVS57667.1]; NXX16_09795 [UVS59544.1]
GH19 (1): NXX16_18405 [UVS57309.1]
GH20 (11): NXX16_18240 [UVS57278.1]; NXX16_11655 [UVS56102.1]; NXX16_18275 [UVS57285.1]; NXX16_05220 [UVS58708.1]; NXX16_06685 [UVS58967.1]; NXX16_13915 [UVS56495.1]; NXX16_08115 [UVS59230.1]; NXX16_21290 [UVS57834.1]; NXX16_18225 [UVS57276.1]; NXX16_11635 [UVS56098.1]; NXX16_11665 [UVS56104.1]
GH23 (2): NXX16_20140 [UVS57626.1]; NXX16_17835 [UVS57210.1]
GH23+CBM50 (1): NXX16_06810 [UVS58991.1]
GH24 (1): NXX16_19490 [UVS57511.1]
GH25 (1): NXX16_17355 [UVS57122.1]
GH26 (2): NXX16_07195 [UVS59062.1]; NXX16_07230 [UVS59067.1]
GH27 (2): NXX16_02905 [UVS58289.1]; NXX16_10485 [UVS59670.1]
GH29 (9): NXX16_21190 [UVS57816.1]; NXX16_19035 [UVS57429.1]; NXX16_07380 [UVS59094.1]; NXX16_03890 [UVS58466.1]; NXX16_18215 [UVS57275.1]; NXX16_19560 [UVS57524.1]; NXX16_11540 [UVS59741.1]; NXX16_07410 [UVS59100.1]; NXX16_06660 [UVS58962.1]
GH31 (1): NXX16_09510 [UVS59495.1]
GH31+CBM32 (1): NXX16_08590 [UVS59319.1]
GH32 (2): NXX16_03585 [UVS58411.1]; NXX16_18910 [UVS57404.1]
GH33 (1): NXX16_00775 [UVS57924.1]
GH35 (1): NXX16_01195 [UVS57999.1]
GH35+CBM32 (1): NXX16_00535 [UVS57882.1]
GH36 (2): NXX16_07375 [UVS59093.1]; NXX16_04785 [UVS58631.1]
GH43 (6): NXX16_09520 [UVS59497.1]; NXX16_04990 [UVS58667.1]; NXX16_05065 [UVS58681.1]; NXX16_05110 [UVS58690.1]; NXX16_05020 [UVS58673.1]; NXX16_02780 [UVS58269.1]
GH43+CBM91 (1): NXX16_06310 [UVS58898.1]
GH51+GH120 (1): NXX16_17205 [UVS57095.1]
GH57 (1): NXX16_07960 [UVS59201.1]
GH65 (1): NXX16_18770 [UVS57377.1]
GH73+CBM50+CBM50 (1): NXX16_10525 [UVS55898.1]
GH76 (3): NXX16_19850 [UVS57572.1]; NXX16_05000 [UVS58669.1]; NXX16_05070 [UVS58682.1]
GH78 (2): NXX16_05165 [UVS58698.1]; NXX16_06175 [UVS58875.1]
GH84 (1): NXX16_01215 [UVS58002.1]
GH88 (1): NXX16_05225 [UVS59698.1]
GH89 (2): NXX16_04760 [UVS58626.1]; NXX16_06450 [UVS58922.1]
GH92 (8): NXX16_11670 [UVS56105.1]; NXX16_05085 [UVS58685.1]; NXX16_06760 [UVS58981.1]; NXX16_06755 [UVS58980.1]; NXX16_06775 [UVS58984.1]; NXX16_06635 [UVS58957.1]; NXX16_00485 [UVS57875.1]; NXX16_19220 [UVS57462.1]
GH95 (3): NXX16_03195 [UVS58340.1]; NXX16_06285 [UVS58894.1]; NXX16_07615 [UVS59138.1]
GH97 (3): NXX16_09140 [UVS59427.1]; NXX16_01045 [UVS57970.1]; NXX16_09770 [UVS59540.1]
GH109 (2): NXX16_07720 [UVS59156.1]; NXX16_07610 [UVS59137.1]
GH110 (2): NXX16_07570 (GlaB) [UVS59130.1]; NXX16_03180 [UVS58337.1]
GH115 (1): NXX16_06135 [UVS58868.1]
GH123 (1): NXX16_02170 [UVS58163.1]
GH125 (1): NXX16_05090 [UVS58686.1]
GH127 (3): NXX16_05155 [UVS58697.1]; NXX16_02830 [UVS58277.1]; NXX16_02880 [UVS58285.1]
GH130 (2): NXX16_09815 [UVS59548.1]; NXX16_07235 [UVS59068.1]
GH133 (1): NXX16_07950 [UVS59199.1]
GH142 (1): NXX16_19830 [UVS57568.1]
GH144 (2): NXX16_02785 [UVS58270.1]; NXX16_05235 [UVS58710.1]
GH154 (1): NXX16_05210 [UVS58706.1]
GH159 (1): NXX16_20830 [UVS57750.1]
GH171 (2): NXX16_05415 [UVS58739.1]; NXX16_05455 [UVS58747.1]
GH172 (2): NXX16_02255 [UVS58179.1]; NXX16_03550 [UVS58405.1]
GH181 (1): NXX16_17360 [UVS57123.1]
GH182 (1): NXX16_03325 [UVS58366.1]
GT1 (1): NXX16_17720 [UVS57188.1]
GT2 (27): NXX16_16695 [UVS57000.1]; NXX16_17490 [UVS57148.1]; NXX16_01305 [UVS58018.1]; NXX16_09110 [UVS59422.1]; NXX16_05710 [UVS59705.1]; NXX16_12845 [UVS56305.1]; NXX16_00630 [UVS57897.1]; NXX16_15665 [UVS56808.1]; NXX16_20555 [UVS57702.1]; NXX16_12870 [UVS56309.1]; NXX16_05435 [UVS58743.1]; NXX16_04565 [UVS58589.1]; NXX16_12880 [UVS56311.1]; NXX16_12850 [UVS56306.1]; NXX16_20550 [UVS57701.1]; NXX16_08440 [UVS59290.1]; NXX16_20525 [UVS57696.1]; NXX16_16680 [UVS56997.1]; NXX16_03430 [UVS58387.1]; NXX16_00345 [UVS57848.1]; NXX16_00620 [UVS57895.1]; NXX16_19645 [UVS57538.1]; NXX16_08405 [UVS59283.1]; NXX16_04570 [UVS58590.1]; NXX16_12885 [UVS56312.1]; NXX16_20540 (fragment) [UVS57699.1]; NXX16_20545 (fragment) [UVS57700.1]
GT2+GT4 (1): NXX16_01335 [UVS58024.1]
GT3 (1): NXX16_16395 [UVS56949.1]
GT4 (23): NXX16_10770 [UVS55941.1]; NXX16_16740 (fragment) [UVS57009.1]; NXX16_07050 [UVS59035.1]; NXX16_08425 [UVS59287.1]; NXX16_10795 [UVS55945.1]; NXX16_07055 [UVS59036.1]; NXX16_12860 [UVS59757.1]; NXX16_16735 (fragment) [UVS57008.1]; NXX16_16730 [UVS57007.1]; NXX16_10775 [UVS55942.1]; NXX16_20530 [UVS57697.1]; NXX16_07955 [UVS59200.1]; NXX16_03425 [UVS58386.1]; NXX16_02960 [UVS58299.1]; NXX16_08435 [UVS59289.1]; NXX16_12320 [UVS56223.1]; NXX16_19215 [UVS57461.1]; NXX16_10255 [UVS59627.1]; NXX16_10275 [UVS59631.1]; NXX16_12300 [UVS56219.1]; NXX16_03405 [UVS58382.1]; NXX16_03395 [UVS58380.1]; NXX16_07080 [UVS59041.1]
GT5 (1): NXX16_07970 (fragment) [UVS59203.1]
GT8 (3): NXX16_16665 [UVS56994.1]; NXX16_02970 [UVS58301.1]; NXX16_04555 [UVS58587.1]
GT10 (1): NXX16_20560 (fragment) [UVS57703.1]
GT19 (1): NXX16_06835 (LpxB) [UVS58996.1]
GT26 (1): NXX16_16755 [UVS57012.1]
GT28 (1): NXX16_04885 (MurG) [UVS58649.1]
GT30 (1): NXX16_02150 [UVS58159.1]
GT32 (1): NXX16_16685 [UVS56998.1]
GT35 (1): NXX16_16390 [UVS56948.1]
GT51 (4): NXX16_14315 [UVS56568.1]; NXX16_12565 (MtgA) [UVS56263.1]; NXX16_05950 [UVS58833.1]; NXX16_10010 (PbpC) [UVS59583.1]
GT101 (1): NXX16_12855 [UVS56307.1]
GT119 (1): NXX16_04890 [UVS58650.1]
GT122 (1): NXX16_20535 [UVS57698.1]
GTnc (4): NXX16_03400 [UVS58381.1]; NXX16_10975 [UVS55975.1]; NXX16_00685 (PseG) [UVS57907.1]; NXX16_07030 [UVS59032.1]
PL8 (1): NXX16_10955 [UVS55972.1]
CE4 (1): NXX16_04095 [UVS58501.1]
CE9 (2): NXX16_17435 (NagA) [UVS57137.1]; NXX16_16460 (NagA) [UVS56957.1]
CE11 (1): NXX16_07490 [UVS59115.1]
CE20 (2): NXX16_19825 [UVS57567.1]; NXX16_11645 [UVS56100.1]
CBM6 (2): NXX16_05105 (fragment) [UVS58689.1]; NXX16_07190 [UVS59061.1]
CBM20+CBM20+GH77 (1): NXX16_00320 [UVS57843.1]
CBM32 (3): NXX16_06655 [UVS58961.1]; NXX16_21135 [UVS57807.1]; NXX16_17370 [UVS57125.1]
CBM48+GH13 (1): NXX16_14385 [UVS56580.1]
CBM50 (2): NXX16_00890 [UVS57946.1]; NXX16_15050 [UVS56703.1]
CBM50+CBM50+CBM50 (1): NXX16_15805 [UVS56835.1]
CBM66+GH51 (1): NXX16_05160 [UVS59697.1]
CBM93+GH33 (1): NXX16_11630 [UVS56097.1]
CBM98+CBM48+GH13 (1): NXX16_18740 [UVS57372.1]
CBMnc (6): NXX16_05630 [UVS58779.1]; NXX16_12390 [UVS56236.1]; NXX16_17375 [UVS57126.1]; NXX16_17635 [UVS57173.1]; NXX16_03975 [UVS58480.1]; NXX16_17630 [UVS59777.1]